Inositol phosphate metabolism - Phocoenobacter skyensis
KEGG pathway psky00562
Organism: Phocoenobacter skyensis (Prokaryotes > Bacteria > other Gammaproteobacteria > Phocoenobacter)
The steps and any description are KEGG's general ones. This genome's genes are matched to them by orthology.
Class: Metabolism > Carbohydrate metabolism

## Reactions
1D-myo-Inositol 3-phosphate => myo-Inositol. 1D-myo-Inositol 3-phosphate + H2O <=> myo-Inositol + Orthophosphate (R01187, EC 3.1.3.25). Catalysed by myo-inositol-1(or 4)-monophosphatase: A6B44_10255.
Inositol 1-phosphate => myo-Inositol. Inositol 1-phosphate + H2O <=> myo-Inositol + Orthophosphate (R01185, EC 3.1.3.25). Catalysed by myo-inositol-1(or 4)-monophosphatase: A6B44_10255.
myo-Inositol <=> 2,4,6/3,5-Pentahydroxycyclohexanone. myo-Inositol + NAD+ <=> 2,4,6/3,5-Pentahydroxycyclohexanone + NADH + H+ (R01183, EC 1.1.1.18). Catalysed by myo-inositol 2-dehydrogenase / D-chiro-inositol 1-dehydrogenase: A6B44_02905.
2,4,6/3,5-Pentahydroxycyclohexanone <=> 3D-3,5/4-Trihydroxycyclohexane-1,2-dione. 2,4,6/3,5-Pentahydroxycyclohexanone <=> 3D-3,5/4-Trihydroxycyclohexane-1,2-dione + H2O (R02782, EC 4.2.1.44). Catalysed by inosose dehydratase: A6B44_02910.
3D-3,5/4-Trihydroxycyclohexane-1,2-dione => 5-Deoxy-D-glucuronate. 3D-3,5/4-Trihydroxycyclohexane-1,2-dione + H2O <=> 5-Deoxy-D-glucuronate (R08603, EC 3.7.1.22). Catalysed by 3D-(3,5/4)-trihydroxycyclohexane-1,2-dione acylhydrolase (decyclizing): A6B44_02915.
5-Deoxy-D-glucuronate <=> 2-Deoxy-5-keto-D-gluconic acid (R08503, EC 5.3.1.30). Catalysed by 5-deoxy-glucuronate isomerase: A6B44_02925.
2-Deoxy-5-keto-D-gluconic acid => 2-Deoxy-5-keto-D-gluconic acid 6-phosphate. 2-Deoxy-5-keto-D-gluconic acid + ATP <=> 2-Deoxy-5-keto-D-gluconic acid 6-phosphate + ADP (R05661, EC 2.7.1.92). Catalysed by 5-dehydro-2-deoxygluconokinase: A6B44_02920.
3-Oxopropanoate => Acetyl-CoA. 3-Oxopropanoate + CoA + NAD+ <=> Acetyl-CoA + CO2 + NADH + H+ (R00705, EC 1.2.1.18, 1.2.1.27). Catalysed by malonate-semialdehyde dehydrogenase (acetylating) / methylmalonate-semialdehyde dehydrogenase: A6B44_02930.
3-Oxopropanoate => Acetyl-CoA. 3-Oxopropanoate + CoA + NADP+ <=> Acetyl-CoA + CO2 + NADPH + H+ (R00706, EC 1.2.1.18). Catalysed by malonate-semialdehyde dehydrogenase (acetylating) / methylmalonate-semialdehyde dehydrogenase: A6B44_02930.
Glycerone phosphate => D-Glyceraldehyde 3-phosphate. D-Glyceraldehyde 3-phosphate <=> Glycerone phosphate (R01015, EC 5.3.1.1). Catalysed by triosephosphate isomerase (TIM): A6B44_10325.
myo-Inositol 4-phosphate => myo-Inositol. myo-Inositol 4-phosphate + H2O <=> myo-Inositol + Orthophosphate (R01186, EC 3.1.3.25). Catalysed by myo-inositol-1(or 4)-monophosphatase: A6B44_10255.
1D-chiro-Inositol <=> 1-Keto-D-chiro-inositol. 1D-chiro-Inositol + NAD+ <=> 1-Keto-D-chiro-inositol + NADH + H+ (R09951, EC 1.1.1.369). Catalysed by myo-inositol 2-dehydrogenase / D-chiro-inositol 1-dehydrogenase: A6B44_02905.
